Cyclic 2,3-diphosphoglycerate biosynthesis in Thermococcus siculi

Class: Thermoadapter biosynthesis. Proteins placed by automatic annotation (unreviewed entries).

Sub-pathway: cyclic 2,3-diphosphoglycerate from 2-phospho-D-glycerate
Step 1 of 2: 2-phosphoglycerate kinase (EC 2.7.2.16). Genes: pgk2 (A3L11_08575, A0A2Z2MZ28)
  (2R)-2-phosphoglycerate + ATP = (2R)-2,3-bisphosphoglycerate + ADP + H(+) [RHEA:42408]
